Organism: Ananas comosus
Source: MapMan bin assignment (PLAZA 5.0)

Genes assigned to this bin (44):
LOC109716901, Aco003196, LOC109726696, Aco000347, LOC109707109, Aco011155, LOC109719126, LOC109728666, Aco011669, LOC109722915, LOC109726863, LOC109719302, Aco018224, Aco029929, Aco031075, Aco022052, Aco006074, Aco003993, LOC109725095, LOC109708710, Aco010738, LOC109708053, LOC109711637, Aco004886, LOC109717139,
Aco001318, Aco016902, LOC109712292, Aco004208, Aco001898, Aco008998, Aco026785, LOC109712694, LOC109717941, LOC109719988, LOC109709523, LOC109712797, LOC109724369, LOC109710665, Aco016213, LOC109707002, Aco017803, LOC109715809, LOC109711388

MapMan bin: RNA biosynthesis > transcriptional regulation > AP2/ERF  transcription factor superfamily > transcription factor (ERF)
Identifier: 15.5.7.1
Parent bin: RNA biosynthesis > transcriptional regulation > AP2/ERF  transcription factor superfamily
